Taurine and hypotaurine metabolism - Jonesia denitrificans
KEGG pathway jde00430
Organism: Jonesia denitrificans (Prokaryotes > Bacteria > Actinomycetota > Jonesia)
Genes are placed on KEGG's reference pathway by orthology. The organism may not use every step.
Class: Metabolism > Metabolism of other amino acids

Phosphate acetyltransferase-acetate kinase pathway, acetyl-CoA => acetate (module M00579, complete in this genome)
(1) Acetyl-CoA <=> Acetyl phosphate. Acetyl-CoA + Orthophosphate <=> CoA + Acetyl phosphate (R00230, EC 2.3.1.8). Catalysed by phosphate acetyltransferase: Jden_0643.
(2) Acetyl phosphate <=> Acetate. ATP + Acetate <=> ADP + Acetyl phosphate (R00315, EC 2.7.2.1). Catalysed by acetate kinase: Jden_0642.

Further reactions
- L-Alanine <=> Pyruvate. L-Alanine + NAD+ + H2O <=> Pyruvate + Ammonia + NADH + H+ (R00396, EC 1.4.1.1). Catalysed by alanine dehydrogenase: Jden_1608.

Modules complete in this genome
- Phosphate acetyltransferase-acetate kinase pathway, acetyl-CoA => acetate (M00579)
